Exchange and demand reactions in Chondrus crispus
Subsystem of ccrgem Chondrus 1.3, a genome-scale metabolic model of Chondrus crispus. It holds 28 reactions.

Boundary reactions, C-BOUNDARY, both ways: H+; K+; cyanocob(III)alamin; chloride; oxygen; Fe3+; Mn2+; cob(I)alamin; Na+; nitrate; Zn2+; Fe2+; EDTA; CO2; biotin; Mg2+; Cu2+; Co2+; H2O; hν; molybdate; sulfate; Ca2+; Cu+; thiamine; adenosylcobalamin; ammonia.

Boundary reactions, extracellular, leaves the system: BIOMASS.